Chorismate biosynthesis in Janibacter melonis

Class: Metabolic intermediate biosynthesis. Proteins placed by automatic annotation (unreviewed entries).

Sub-pathway: chorismate from D-erythrose 4-phosphate and phosphoenolpyruvate
Step 1 of 7: 3-deoxy-7-phosphoheptulonate synthase (EC 2.5.1.54). Genes: AWH69_10865 (A0A176QB81)
  D-erythrose 4-phosphate + phosphoenolpyruvate + H2O = 7-phospho-2-dehydro-3-deoxy-D-arabino-heptonate + phosphate [RHEA:14717]
Step 2 of 7: 3-dehydroquinate synthase (EC 4.2.3.4). Genes: aroB (AWH69_12805, A0A176QC33)
  7-phospho-2-dehydro-3-deoxy-D-arabino-heptonate = 3-dehydroquinate + phosphate [RHEA:21968]
Step 3 of 7: 3-dehydroquinate dehydratase (EC 4.2.1.10). Genes: aroQ (AWH69_04820, A0A176QCL2)
  3-dehydroquinate = 3-dehydroshikimate + H2O [RHEA:21096]
Step 5 of 7: shikimate kinase (EC 2.7.1.71). Genes: aroK (AWH69_12810, A0A176QC10)
  shikimate + ATP = 3-phosphoshikimate + ADP + H(+) [RHEA:13121]
Step 6 of 7: 3-phosphoshikimate 1-carboxyvinyltransferase (EC 2.5.1.19). Genes: aroA (AWH69_14665, A0A176QA71)
  3-phosphoshikimate + phosphoenolpyruvate = 5-O-(1-carboxyvinyl)-3-phosphoshikimate + phosphate [RHEA:21256]
Step 7 of 7: chorismate synthase (EC 4.2.3.5). Genes: aroC (AWH69_12815, A0A176QC25)
  5-O-(1-carboxyvinyl)-3-phosphoshikimate = chorismate + phosphate [RHEA:21020]
